MapMan bin: Cell cycle organisation > cytokinesis > phragmoplast disassembly > NACK-PQR signalling pathway > MAPK-kinase (NQK/ANQ)
Species: Solanum lycopersicum
Database: MapMan bin assignment (PLAZA 5.0)
Identifier: 13.4.4.1.3
Parent bin: Cell cycle organisation > cytokinesis > phragmoplast disassembly > NACK-PQR signalling pathway

Genes assigned to this bin (2):
- mek1 (MAP kinase kinase)
- MKK3 (MAPKK)
